adenosylcobalamin biosynthesis II (aerobic) in Paraburkholderia fungorum
Subsystem of Paraburkholderia_fungorum_MAG_07_testmultiplegenomes (TheMEMOLab/SalmonMicrobialGenomeAtlas_SMGA), a genome-scale metabolic model of Paraburkholderia fungorum. It holds 3 reactions and 2 genes.
The model file names no subsystems; reactions are grouped by the subsystem or pathway that their identifiers have in BiGG, VMH, KEGG or MetaCyc, so a group may be only a fragment of its pathway.

reaction | equation | compartment | EC | gene rule | PMID
R_rxn05005: S adenosyl L methionine uroporphyrinogen III C methyltransferase | S-Adenosyl-L-methionine + Uroporphyrinogen III ⇌ H+ + S-Adenosyl-L-homocysteine + pre1 | cytosol | 2.1.1.107 | Paraburkholderia_fungorum_MAG_07__testmultiplegenomes.RAST.CDS.2591 | -
R_rxn05006: S adenosyl L methionine precorrin 1 C methyltransferase | S-Adenosyl-L-methionine + pre1 ⇌ S-Adenosyl-L-homocysteine + Dihydrosirohydrochlorin | cytosol | 2.1.1.107 | Paraburkholderia_fungorum_MAG_07__testmultiplegenomes.RAST.CDS.2591 | -
R_rxn41287 | O2 + Reduced FMN ⇌ H+ + D-Erythrose 4-phosphate + 5,6-Dimethylbenzimidazole + dialurate | cytosol | 1.13.11.79 | Paraburkholderia_fungorum_MAG_07__testmultiplegenomes.RAST.CDS.8828 or Paraburkholderia_fungorum_MAG_07__testmultiplegenomes.RAST.CDS.8828 | -